L-proline biosynthesis in Allosphingorhabdus lutea

Class: Amino-acid biosynthesis. Proteins placed by automatic annotation (unreviewed entries).

Sub-pathway: L-glutamate 5-semialdehyde from L-glutamate
Step 1 of 2: glutamate 5-kinase (EC 2.7.2.11). Genes: proB (LPB140_11990, A0A1L3JE59)
  L-glutamate + ATP = L-glutamyl 5-phosphate + ADP [RHEA:14877]
Step 2 of 2: glutamate-5-semialdehyde dehydrogenase (EC 1.2.1.41). Genes: proA (LPB140_10145, A0A1L3JD78)
  L-glutamate 5-semialdehyde + phosphate + NADP(+) = L-glutamyl 5-phosphate + NADPH + H(+) [RHEA:19541]

Sub-pathway: L-proline from L-glutamate 5-semialdehyde
Step 1 of 1: pyrroline-5-carboxylate reductase (EC 1.5.1.2). Genes: proC (LPB140_04040, A0A1L3JAG0)
  L-proline + NAD(+) = (S)-1-pyrroline-5-carboxylate + NADH + 2 H(+) [RHEA:14105]
  L-proline + NADP(+) = (S)-1-pyrroline-5-carboxylate + NADPH + 2 H(+) [RHEA:14109]
